Thiamine diphosphate biosynthesis in Constantimarinum furrinae

Class: Cofactor biosynthesis. Proteins placed by automatic annotation (unreviewed entries).

Sub-pathway: thiamine diphosphate from thiamine phosphate
Step 1 of 1: thiamine-phosphate kinase (EC 2.7.4.16). Genes: thiL (ALE3EI_0754, A0A7G8PSL4)
  thiamine phosphate + ATP = thiamine diphosphate + ADP [RHEA:15913]
